# Dca73 targets (part 4 of 5)

Organism: Dianthus caryophyllus
Source: PlantRegMap
Method: promoter scan with the factor's binding motif, no further support

Genes with the motif in their promoter, continued:
Dca6785, Dca52787, Dca37621, Dca49193, Dca48868, Dca34717, Dca24546, Dca40163, Dca2432, Dca29288, Dca33461, Dca46445, Dca52825, Dca23262, Dca9141, Dca44473, Dca45417, Dca52556, Dca49980, Dca40729, Dca61328, Dca62404, Dca50283, Dca9771, Dca3247,
Dca60717, Dca20644, Dca23821, Dca4708, Dca42907, Dca51487, Dca54988, Dca4472, Dca56006, Dca34800, Dca57539, Dca37636, Dca37197, Dca19763, Dca19103, Dca20759, Dca20239, Dca59171, Dca9304, Dca33346, Dca41907, Dca54450, Dca39725, Dca37375, Dca8170,
Dca47821, Dca51193, Dca12992, Dca22015, Dca23173, Dca29145, Dca55175, Dca22879, Dca16958, Dca51188, Dca49082, Dca49337, Dca28155, Dca3218, Dca61582, Dca56248, Dca55717, Dca61956, Dca49311, Dca16693, Dca10836, Dca45928, Dca17948, Dca28964, Dca5093,
Dca2224, Dca30225, Dca53423, Dca51266, Dca61354, Dca41503, Dca47608, Dca47115, Dca38533, Dca21204, Dca57004, Dca51321, Dca38925, Dca28320, Dca22956, Dca10719, Dca18476, Dca10295, Dca39458, Dca46939, Dca49231, Dca48360, Dca433, Dca43215, Dca36659,
Dca38565, Dca11032, Dca25713, Dca17997, Dca26631, Dca19379, Dca2086, Dca29201, Dca36106, Dca11902, Dca59166, Dca11596, Dca17413, Dca11271, Dca4422, Dca42041, Dca16851, Dca37129, Dca38222, Dca41409, Dca31737, Dca16937, Dca10743, Dca19140, Dca25187,
Dca17005, Dca56050, Dca22255, Dca40509, Dca46143, Dca18672, Dca16936, Dca31338, Dca41320, Dca9496, Dca30341, Dca1354, Dca23727, Dca43204, Dca13973, Dca23699, Dca53406, Dca40811, Dca46829, Dca47516, Dca56821, Dca15851, Dca48527, Dca2428, Dca56254,
Dca2364, Dca59721, Dca50693, Dca19678, Dca44016, Dca53887, Dca61496, Dca56874, Dca52555, Dca40071, Dca12148, Dca55210, Dca5233, Dca45924, Dca21692, Dca50154, Dca35848, Dca41533, Dca33039, Dca36773, Dca10272, Dca26614, Dca30764, Dca30295, Dca39217,
Dca15457, Dca39790, Dca56661, Dca266, Dca41969, Dca60684, Dca42031, Dca15634, Dca39874, Dca41274, Dca14738, Dca22839, Dca50433, Dca32848, Dca20781, Dca5938, Dca9733, Dca20943, Dca24580, Dca6731, Dca29080, Dca18997, Dca58183, Dca44808, Dca45628,
Dca37359, Dca33926, Dca31036, Dca26305, Dca42048, Dca4430, Dca25935, Dca59700, Dca46395, Dca40233, Dca24243, Dca30461, Dca10239, Dca1004, Dca52217, Dca61337, Dca11381, Dca60408, Dca16955, Dca23073, Dca7953, Dca54872, Dca48792, Dca3077, Dca8313,
Dca15758, Dca54339, Dca44237, Dca62130, Dca13676, Dca44584, Dca25490, Dca11918, Dca24044, Dca49160, Dca55002, Dca37550, Dca6711, Dca23370, Dca29545, Dca9839, Dca12375, Dca4272, Dca27595, Dca35196, Dca21981, Dca8188, Dca5644, Dca30256, Dca61461,
Dca18539, Dca59002, Dca34484, Dca5170, Dca56138, Dca38966, Dca55843, Dca22398, Dca8314, Dca1992, Dca59463, Dca51796, Dca36109, Dca1587, Dca22331, Dca7703, Dca4875, Dca1359, Dca47433, Dca34854, Dca44040, Dca27228, Dca16950, Dca19132, Dca25496,
Dca30976, Dca5720, Dca38657, Dca45258, Dca32505, Dca48233, Dca42608, Dca54616, Dca1872, Dca31904, Dca27205, Dca44646, Dca51192, Dca58312, Dca4194, Dca17657, Dca20790, Dca11293, Dca19632, Dca12256, Dca34874, Dca22989, Dca35675, Dca43973, Dca4570,
Dca1369, Dca3435, Dca36862, Dca9021, Dca3830, Dca45941, Dca11323, Dca31344, Dca40120, Dca61679, Dca59199, Dca21208, Dca59600, Dca56091, Dca4004, Dca14629, Dca24952, Dca2379, Dca9091, Dca54492, Dca16924, Dca6639, Dca16927, Dca18262, Dca38122,
Dca24055, Dca60642, Dca2196, Dca54968, Dca21031, Dca53207, Dca982, Dca48561, Dca7603, Dca1196, Dca61406, Dca23424, Dca57809, Dca26541, Dca41083, Dca29673, Dca26094, Dca51043, Dca39651, Dca60024, Dca33793, Dca25742, Dca242, Dca5185, Dca24134,
Dca16257, Dca43375, Dca34479, Dca58797, Dca30896, Dca2046, Dca42984, Dca62088, Dca5247, Dca60014, Dca9804, Dca1586, Dca16930, Dca17632, Dca57833, Dca10651, Dca29362, Dca2903, Dca1041, Dca55769, Dca18925, Dca20916, Dca32591, Dca7097, Dca7701,
Dca24239, Dca24582, Dca38670, Dca54806, Dca60127, Dca8890, Dca33703, Dca26063, Dca10217, Dca25514, Dca10396, Dca26586, Dca26548, Dca5023, Dca40508, Dca48967, Dca28639, Dca9267, Dca48554, Dca33811, Dca532, Dca19898, Dca3430, Dca47034, Dca38267,
Dca10641, Dca7827, Dca34022, Dca39192, Dca18544, Dca27687, Dca36451, Dca53973, Dca48465, Dca31891, Dca15425, Dca56149, Dca61746, Dca38997, Dca30807, Dca50121, Dca57175, Dca37919, Dca5991, Dca24053, Dca57822, Dca34833, Dca57195, Dca56233, Dca15661,
Dca50106, Dca8237, Dca19685, Dca26292, Dca50370, Dca33279, Dca45814, Dca61929, Dca28522, Dca11221, Dca48190, Dca3728, Dca57171, Dca33424, Dca12595, Dca46323, Dca40281, Dca34061, Dca27828, Dca34572, Dca50425, Dca2670, Dca95, Dca15001, Dca1242,
Dca61680, Dca35516, Dca61837, Dca24624, Dca11467, Dca6157, Dca61500, Dca19068, Dca4938, Dca54438, Dca33308, Dca28943, Dca34094, Dca54625, Dca58289, Dca55299, Dca40452, Dca5595, Dca55715, Dca19773, Dca12600, Dca6827, Dca55127, Dca48452, Dca56009,
Dca18140, Dca40227, Dca37755, Dca55020, Dca56959, Dca32601, Dca44707, Dca43360, Dca1768, Dca41681, Dca37130, Dca10576, Dca42278, Dca53913, Dca58834, Dca29127, Dca24339, Dca22303, Dca55766, Dca56436, Dca13531, Dca57403, Dca33483, Dca61045, Dca58877,
Dca33570, Dca7171, Dca16360, Dca6544, Dca1520, Dca59484, Dca6985, Dca31199, Dca20810, Dca671, Dca38382, Dca19034, Dca24873, Dca47945, Dca27086, Dca39303, Dca43987, Dca9020, Dca2589, Dca11948, Dca9658, Dca52013, Dca27853, Dca10519, Dca25073,
Dca59150, Dca19241, Dca45049, Dca22940, Dca44179, Dca9094, Dca10090, Dca26539, Dca60977, Dca20097, Dca22799, Dca5427, Dca34200, Dca1624, Dca27827, Dca32167, Dca45317, Dca46421, Dca58819, Dca42558, Dca1334, Dca37376, Dca48431, Dca22638, Dca54683,
Dca6723, Dca5864, Dca7648, Dca38160, Dca24234, Dca6108, Dca30670, Dca43618, Dca9938, Dca51685, Dca60428, Dca47160, Dca27114, Dca42691, Dca31240, Dca34029, Dca24266, Dca43728, Dca9324, Dca42536, Dca12181, Dca36519, Dca25145, Dca9174, Dca14809,
Dca61963, Dca39782, Dca26826, Dca23005, Dca4690, Dca865, Dca58530, Dca31475, Dca14014, Dca14345, Dca40241, Dca50908, Dca42606, Dca32515, Dca163, Dca60054, Dca24770, Dca45694, Dca43716, Dca58875, Dca34305, Dca46246, Dca30832, Dca3014, Dca41020,
Dca35406, Dca61229, Dca43529, Dca2242, Dca5989, Dca41795, Dca46807, Dca51339, Dca61960, Dca16724, Dca46909, Dca661, Dca38591, Dca52174, Dca19211, Dca17205, Dca52549, Dca45490, Dca11802, Dca29008, Dca26530, Dca18475, Dca60534, Dca2918, Dca53377,
Dca48774, Dca14649, Dca39614, Dca53113, Dca39747, Dca6591, Dca53526, Dca35690, Dca23076, Dca58657, Dca9079, Dca39460, Dca16445, Dca29426, Dca7246, Dca7441, Dca15197, Dca62158, Dca43941, Dca31604, Dca58988, Dca46784, Dca8779, Dca36394, Dca16090,
Dca15420, Dca59200, Dca16135, Dca2760, Dca32075, Dca16238, Dca5963, Dca11029, Dca13334, Dca25173, Dca22751, Dca16274, Dca31912, Dca50553, Dca2172, Dca24391, Dca54646, Dca48827, Dca11541, Dca30591, Dca52341, Dca8477, Dca27988, Dca29329, Dca44554,
Dca37295, Dca56030, Dca44563, Dca31472, Dca26194, Dca12879, Dca44315, Dca57002, Dca8643, Dca24130, Dca1620, Dca43906, Dca33272, Dca35213, Dca52065, Dca51993, Dca61817, Dca49530, Dca22995, Dca44755, Dca28871, Dca4634, Dca23930, Dca9480, Dca60496,
Dca31685, Dca45948, Dca29198, Dca1502, Dca53993, Dca6139, Dca9648, Dca12674, Dca54046, Dca45029, Dca48600, Dca59650, Dca14860, Dca11000, Dca29589, Dca23795, Dca54831, Dca5239, Dca18858, Dca13981, Dca16938, Dca62385, Dca29405, Dca25904, Dca8248,
Dca7575, Dca56506, Dca49365, Dca11238, Dca9284, Dca36442, Dca32040, Dca22454, Dca42163, Dca50596, Dca38234, Dca8402, Dca21825, Dca61765, Dca26120, Dca39415, Dca8683, Dca54522, Dca18707, Dca2711, Dca17912, Dca25127, Dca19082, Dca6489, Dca8008,
Dca47167, Dca31653, Dca11276, Dca24644, Dca28859, Dca16985, Dca50355, Dca18355, Dca41101, Dca39801, Dca36899, Dca5050, Dca44289, Dca44767, Dca57915, Dca9297, Dca53539, Dca46474, Dca24332, Dca13752, Dca3049, Dca32596, Dca38189, Dca17471, Dca9714,
Dca17145, Dca2633, Dca7339, Dca49615, Dca10885, Dca17465, Dca7463, Dca5722, Dca35330, Dca668, Dca36991, Dca32836, Dca36674, Dca56356, Dca54100, Dca21258, Dca48818, Dca49712, Dca3833, Dca36651, Dca47916, Dca60974, Dca17094, Dca36836, Dca13371,
Dca55548, Dca11621, Dca22412, Dca58887, Dca49476, Dca20287, Dca32501, Dca59857, Dca11442, Dca5218, Dca991, Dca22645, Dca24695, Dca28653, Dca34350, Dca3433, Dca25641, Dca37225, Dca61001, Dca44599, Dca23294, Dca10807, Dca36527, Dca53386, Dca36368,
Dca47441, Dca31000, Dca33646, Dca51734, Dca36512, Dca31850, Dca13540, Dca15492, Dca32152, Dca9769, Dca19048, Dca24632, Dca23652, Dca32321, Dca13701, Dca52877, Dca10057, Dca42682, Dca49628, Dca61605, Dca42710, Dca6593, Dca29495, Dca30616, Dca12907,
Dca57831, Dca21147, Dca52689, Dca11458, Dca39847, Dca61257, Dca50835, Dca48141, Dca47252, Dca19683, Dca60152, Dca53246, Dca31038, Dca11051, Dca20285, Dca47508, Dca38965, Dca21541, Dca40161, Dca26853, Dca17069, Dca29939, Dca48011, Dca49447, Dca36023,
Dca37947, Dca53604, Dca28209, Dca49347, Dca3375, Dca56887, Dca29308, Dca22992, Dca29639, Dca49073, Dca51985, Dca39626, Dca58631, Dca2047, Dca32198, Dca20947, Dca30287, Dca24911, Dca56478, Dca35204, Dca17206, Dca8277, Dca43684, Dca43070, Dca24241,
Dca7706, Dca26495, Dca51829, Dca52579, Dca44539, Dca28694, Dca47475, Dca45281, Dca44775, Dca60068, Dca56949, Dca57197, Dca13507, Dca16987, Dca38614, Dca55041, Dca50912, Dca1961, Dca53904, Dca43217, Dca11971, Dca1883, Dca42353, Dca566, Dca4467,
Dca27972, Dca41270, Dca60397, Dca27437, Dca45468, Dca14081, Dca31091, Dca44264, Dca45070, Dca20170, Dca34496, Dca54723, Dca44241, Dca54015, Dca28005, Dca24066, Dca14822, Dca4628, Dca10769, Dca25774, Dca30612, Dca43306, Dca11148, Dca37721, Dca533,
Dca2106, Dca31953, Dca9196, Dca22346, Dca464, Dca8655, Dca50065, Dca16208, Dca570, Dca50392, Dca7252, Dca3621, Dca3899, Dca36960, Dca41715, Dca54528, Dca1254, Dca16053, Dca62543, Dca42431, Dca2378, Dca47233, Dca44368, Dca16901, Dca62276,
Dca9696, Dca299, Dca10637, Dca7017, Dca57570, Dca49509, Dca15187, Dca25509, Dca23114, Dca23189, Dca43657, Dca20290, Dca29276, Dca47141, Dca19398, Dca19516, Dca17093, Dca78, Dca8698, Dca55654, Dca7718, Dca54776, Dca39453, Dca43482, Dca17232,
Dca33286, Dca55765, Dca18258, Dca31480, Dca52455, Dca41090, Dca18904, Dca15557, Dca11496, Dca22585, Dca204, Dca35594, Dca36197, Dca1862, Dca36885, Dca31316, Dca35369, Dca36466, Dca45768, Dca13156, Dca44718, Dca57533, Dca29402, Dca60952, Dca4600,
Dca5915, Dca15493, Dca53066, Dca6498, Dca60523, Dca43851, Dca40383, Dca31069, Dca39597, Dca28047, Dca36897, Dca37593, Dca25601, Dca32397, Dca41803, Dca31049, Dca12990, Dca40222, Dca46780, Dca27656, Dca49729, Dca22963, Dca55007, Dca15470, Dca44764,
Dca53709, Dca27275, Dca27435, Dca23358, Dca19686, Dca7719, Dca49659, Dca20782, Dca23011, Dca33349, Dca34505, Dca51229, Dca15455, Dca45932, Dca20715, Dca45921, Dca27919, Dca55204, Dca43981, Dca49265, Dca46680, Dca42569, Dca49988, Dca27718, Dca32675,
Dca15365, Dca16449, Dca12910, Dca61149, Dca37548, Dca34095, Dca54563, Dca32574, Dca56573, Dca9247, Dca39698, Dca44331, Dca38605, Dca16587, Dca19289, Dca11845, Dca54198, Dca13168, Dca5765, Dca14253, Dca25221, Dca19099, Dca52374, Dca55157, Dca49446,
Dca20944, Dca58704, Dca8601, Dca19604, Dca35714, Dca15717, Dca27650, Dca7179, Dca28412, Dca39180, Dca36210, Dca55024, Dca10279, Dca51196, Dca46639, Dca15626, Dca51718, Dca46208, Dca25295, Dca48218, Dca60219, Dca22057, Dca25204, Dca17435, Dca33982,
Dca30919, Dca42009, Dca49470, Dca3102, Dca15344, Dca55191, Dca44973, Dca53263, Dca15771, Dca30143, Dca59934, Dca7996, Dca30053, Dca12624, Dca46683, Dca59760, Dca9879, Dca24396, Dca41589, Dca14298, Dca15211, Dca41153, Dca48477, Dca36752, Dca4323,
Dca46399, Dca1304, Dca26978, Dca35011, Dca18482, Dca40218, Dca37927, Dca39617, Dca37705, Dca16438, Dca55340, Dca27438, Dca15735, Dca31282, Dca39254, Dca43293, Dca34525, Dca55289, Dca10680, Dca57496, Dca58901, Dca36344, Dca45194, Dca43406, Dca31074,
Dca23426, Dca40854, Dca47374, Dca59730, Dca26187, Dca145, Dca30922, Dca56566, Dca61065, Dca26051, Dca38662, Dca16717, Dca820, Dca61184, Dca55249, Dca41500, Dca8175, Dca58419, Dca40156, Dca45440, Dca59174, Dca17531, Dca54152, Dca38847, Dca54452,
Dca10876, Dca19514, Dca58405, Dca2048, Dca56260, Dca25355, Dca15181, Dca32633, Dca40850, Dca30136, Dca56893, Dca59409, Dca59936, Dca23756, Dca35118, Dca6566, Dca37178, Dca51763, Dca11265, Dca15081, Dca59660, Dca40593, Dca13882, Dca33032, Dca18977,
Dca20478, Dca251, Dca55907, Dca38282, Dca36185, Dca60978, Dca8792, Dca47669, Dca58497, Dca26411, Dca13575, Dca19485, Dca34083, Dca7393, Dca20105, Dca26693, Dca34238, Dca40906, Dca45328, Dca44486, Dca30452, Dca62194, Dca52538, Dca13484, Dca46687,
Dca59190, Dca28508, Dca13567, Dca31545, Dca38176, Dca27159, Dca50027, Dca53236, Dca33910, Dca41082, Dca855, Dca29986, Dca16691, Dca58563, Dca4211, Dca13006, Dca18109, Dca12395, Dca18349, Dca57094, Dca15405, Dca49138, Dca29823, Dca58728, Dca42557,
Dca25943, Dca21746, Dca34526, Dca60195, Dca17272, Dca59670, Dca20628, Dca20828, Dca55416, Dca60908, Dca43333, Dca50612, Dca55884, Dca55281, Dca54715, Dca25522, Dca15327, Dca18521, Dca3108, Dca40656, Dca7750, Dca34719, Dca45972, Dca57277, Dca36242,
Dca19139, Dca23898, Dca25125, Dca49339, Dca10080, Dca44217, Dca42776, Dca42985, Dca36238, Dca16293, Dca58087, Dca25820, Dca45587, Dca19710, Dca61726, Dca4183, Dca47261, Dca1095, Dca47003, Dca20371, Dca37494, Dca27354, Dca31694, Dca25824, Dca30999,
Dca55627, Dca55751, Dca33654, Dca25930, Dca28018, Dca41596, Dca30738, Dca30454, Dca52202, Dca54990, Dca60551, Dca22000, Dca39951, Dca4134, Dca9315, Dca34827, Dca25383, Dca38322, Dca18648, Dca29481, Dca39648, Dca30237, Dca7625, Dca47269, Dca38700,
Dca7820, Dca1443, Dca45527, Dca14252, Dca38214, Dca25645, Dca18882, Dca45981, Dca22154, Dca35164, Dca44863, Dca59460, Dca27643, Dca40453, Dca55100, Dca20083, Dca6558, Dca53829, Dca62061, Dca14862, Dca37969, Dca3405, Dca56367, Dca49056, Dca20187,
Dca19309, Dca40942, Dca19844, Dca30708, Dca1131, Dca6797, Dca15143, Dca34041, Dca43438, Dca44153, Dca45448, Dca19665, Dca2541, Dca27368, Dca21973, Dca33306, Dca25703, Dca18558, Dca14161, Dca52033, Dca50022, Dca56865, Dca11171, Dca11606, Dca6090,
Dca54865, Dca11421, Dca23222, Dca50769, Dca17003, Dca33298, Dca52367, Dca32020, Dca37060, Dca62435, Dca10259, Dca8201, Dca14763, Dca61823, Dca4891, Dca43662, Dca45250, Dca8339, Dca10574, Dca3370, Dca57677, Dca61303, Dca4248, Dca6587, Dca8310,
Dca62166, Dca29277, Dca1394, Dca58517, Dca11950, Dca35268, Dca29559, Dca1259, Dca50366, Dca51630, Dca50547, Dca31528, Dca29301, Dca3001, Dca27367, Dca11874, Dca16230, Dca56653, Dca57952, Dca45034, Dca59131, Dca20597, Dca10214, Dca60149, Dca49972,
Dca22898, Dca1972, Dca48882, Dca27287, Dca29341, Dca52537, Dca45955, Dca17080, Dca18233, Dca57927, Dca51206, Dca62270, Dca7280, Dca41549, Dca8507, Dca15903, Dca36855, Dca41403, Dca34326, Dca35318, Dca51832, Dca11712, Dca39178, Dca48297, Dca20305,
Dca50204, Dca36351, Dca24206, Dca16407, Dca6023, Dca53956, Dca25676, Dca20789, Dca2877, Dca7813, Dca48186, Dca55411, Dca1241, Dca33913, Dca27026, Dca36021, Dca38720, Dca20604, Dca50859, Dca9344, Dca31746, Dca19375, Dca20676, Dca9222, Dca29192,
Dca53385, Dca19581, Dca40825, Dca31076, Dca17667, Dca32441, Dca41941, Dca37980, Dca11956, Dca34818, Dca54718, Dca35731, Dca5006, Dca43199, Dca39523, Dca18437, Dca34663, Dca57311, Dca13744, Dca57560, Dca26270, Dca24788, Dca26734, Dca50214, Dca31266,
Dca29065, Dca54548, Dca19552, Dca27321, Dca44086, Dca50756, Dca10951, Dca27482, Dca58440, Dca13396, Dca5238, Dca50311, Dca1552, Dca44742, Dca31789, Dca37085, Dca18811, Dca24865, Dca30286, Dca32523, Dca41221, Dca50396, Dca35106, Dca58780, Dca46266,
Dca38563, Dca15485, Dca24152, Dca3054, Dca14492, Dca57752, Dca30799, Dca45005, Dca21811, Dca43205, Dca29363, Dca1068, Dca2005, Dca253, Dca44369, Dca25454, Dca40186, Dca4278, Dca14544, Dca31007, Dca25353, Dca15965, Dca11153, Dca12602, Dca40397,
Dca47719, Dca30302, Dca35803, Dca39311, Dca36174, Dca24345, Dca41656, Dca12607, Dca50484, Dca10728, Dca1910, Dca34792, Dca6215, Dca47491, Dca18647, Dca6806, Dca118, Dca44169, Dca56335, Dca17575, Dca56621, Dca28846, Dca18769, Dca39003, Dca30354,
Dca23050, Dca18943, Dca27353, Dca47672, Dca52269, Dca7390, Dca18250, Dca19314, Dca54642, Dca55367, Dca55583, Dca38068, Dca34298, Dca42319, Dca32080, Dca49597, Dca44606, Dca53567, Dca52914, Dca28592, Dca24364, Dca1018, Dca13793, Dca6456, Dca41169,
Dca55309, Dca29781, Dca32195, Dca8030, Dca56960, Dca11463, Dca17075, Dca45184, Dca25471, Dca37865, Dca12511, Dca41799, Dca32804, Dca18455, Dca20564, Dca24465, Dca46933, Dca21340, Dca16086, Dca50485, Dca23972, Dca33310, Dca15948, Dca28431, Dca31450,
Dca4040, Dca30280, Dca47791, Dca8656, Dca35994, Dca39074, Dca47169, Dca23824, Dca603, Dca9965, Dca10344, Dca12506, Dca34236, Dca26702, Dca10107, Dca20883, Dca59685, Dca36128, Dca129, Dca45245, Dca28495, Dca38278, Dca43242, Dca4301, Dca30499,
Dca29300, Dca12048, Dca4397, Dca3250, Dca46174, Dca38544, Dca33320, Dca106, Dca54335, Dca7283, Dca51214, Dca42765, Dca675, Dca19217, Dca53404, Dca3824, Dca58874, Dca54585, Dca13261, Dca53835, Dca5905, Dca57978, Dca21801, Dca31307, Dca43251,
Dca25623, Dca56511, Dca7274, Dca39468, Dca57854, Dca54056, Dca1147, Dca55103, Dca10218, Dca37577, Dca47139, Dca47859, Dca52895, Dca5883, Dca59993, Dca51937, Dca47016, Dca38170, Dca18934, Dca24904, Dca55384, Dca28053, Dca546, Dca30725, Dca15319,
Dca53997, Dca55915, Dca32921, Dca18201, Dca14691, Dca3706, Dca31463, Dca85, Dca5690, Dca2076, Dca61927, Dca47456, Dca18074, Dca786, Dca49246, Dca28576, Dca21221, Dca5143, Dca12904, Dca39479, Dca33107, Dca59246, Dca12664, Dca55559, Dca31725,
Dca19220, Dca14302, Dca24537, Dca16380, Dca46426, Dca5219, Dca4338, Dca1631, Dca43694, Dca4712, Dca31311, Dca43848, Dca61209, Dca13408, Dca35073, Dca50690, Dca21646, Dca43696, Dca18340, Dca42749, Dca50407, Dca58361, Dca9699, Dca22345, Dca18108,
Dca47860, Dca3313, Dca15757, Dca4110, Dca13784, Dca58899, Dca61906, Dca14877, Dca6374, Dca53049, Dca50832, Dca14783, Dca31434, Dca20992, Dca19645, Dca16874, Dca23949, Dca11016, Dca59759, Dca48423, Dca13425, Dca15185, Dca33548, Dca24843, Dca52330,
Dca23106, Dca36474, Dca38957, Dca29410, Dca17839, Dca51586, Dca10175, Dca2803, Dca55114, Dca6408, Dca51064, Dca19178, Dca889, Dca8219, Dca60269, Dca37497, Dca58919, Dca29643, Dca10445, Dca57924, Dca29039, Dca19223, Dca3740, Dca34741, Dca13033,
Dca8704, Dca13007, Dca51401, Dca44174, Dca28059, Dca45793, Dca32646, Dca17964, Dca11259, Dca5745, Dca18097, Dca57040, Dca37960, Dca6817, Dca51158, Dca57014, Dca33463, Dca30410, Dca58993, Dca27662, Dca20540, Dca50112, Dca18809, Dca42017, Dca50079,
Dca29998, Dca40446, Dca5493, Dca39319, Dca11269, Dca21818, Dca33377, Dca3975, Dca32732, Dca6473, Dca19083, Dca31001, Dca48408, Dca5772, Dca44327, Dca20457, Dca19374, Dca40814, Dca26470, Dca34517, Dca2867, Dca21010, Dca14026, Dca54997, Dca8453,
Dca13155, Dca25972, Dca51130, Dca15397, Dca10515, Dca43075, Dca32499, Dca3150, Dca44282, Dca45183, Dca8499, Dca21653, Dca21935, Dca28213, Dca15481, Dca24352, Dca46272, Dca52803, Dca39427, Dca59202, Dca51581, Dca54157, Dca25254, Dca1312, Dca47246,
Dca60072, Dca27532, Dca53616, Dca46398, Dca24485, Dca43977, Dca1228, Dca21675, Dca11352, Dca57561, Dca60504, Dca54072, Dca47735, Dca14671, Dca46172, Dca1489, Dca54742, Dca41144, Dca53120, Dca941, Dca33503, Dca54109, Dca15025, Dca10720, Dca27447,
Dca1646, Dca48512, Dca15501, Dca52981, Dca42307, Dca49169, Dca48434, Dca6576, Dca6329, Dca19426, Dca29895, Dca30019, Dca52724, Dca5374, Dca32065, Dca52166, Dca57226, Dca17037, Dca47758, Dca24319, Dca57685, Dca24028, Dca2912, Dca20327, Dca121,
Dca2610, Dca51340, Dca47696, Dca55844, Dca19118, Dca16110, Dca9179, Dca52874, Dca34437, Dca48943, Dca31118, Dca55606, Dca54144, Dca46419, Dca61518, Dca10073, Dca6793, Dca15313, Dca15261, Dca40548, Dca10247, Dca51283, Dca7185, Dca24700, Dca31824,
Dca39014, Dca14970, Dca26750, Dca40258, Dca24378, Dca1718, Dca53909, Dca52797, Dca29596, Dca51659, Dca16109, Dca24804, Dca62272, Dca43836, Dca10634, Dca40061, Dca2462, Dca39840, Dca7980, Dca41437, Dca19219, Dca31364, Dca26995, Dca54549, Dca87,
Dca51182, Dca48828, Dca57876, Dca43200, Dca27034, Dca14775, Dca37602, Dca37349, Dca42706, Dca2071, Dca20659, Dca2894, Dca40386, Dca13610, Dca50437, Dca58671, Dca6728, Dca16967, Dca27385, Dca23674, Dca8592, Dca57775, Dca3362, Dca10000, Dca14237,
Dca44161, Dca18264, Dca7100, Dca23154, Dca26881, Dca17189, Dca4886, Dca2085, Dca47132, Dca23518, Dca49456, Dca61768, Dca61999, Dca1292, Dca49695, Dca16878, Dca30779, Dca13075, Dca41600, Dca59233, Dca14711, Dca19491, Dca11723, Dca57577, Dca5492,
Dca41538, Dca36310, Dca56593, Dca5894, Dca61649, Dca3167, Dca54530, Dca5251, Dca568, Dca27341, Dca38000, Dca25388, Dca34783, Dca37926, Dca581, Dca31711, Dca8169, Dca35864, Dca51509, Dca17159, Dca59186, Dca9499, Dca29562, Dca39561, Dca3045,
Dca58773, Dca19339, Dca26128, Dca36678, Dca23569, Dca27099, Dca37578, Dca13673, Dca11588, Dca12614, Dca47018, Dca11234, Dca58964, Dca6596, Dca28087, Dca27471, Dca57951, Dca28557, Dca55737, Dca56767, Dca25344, Dca23646, Dca21983, Dca43757, Dca45209,
Dca22473, Dca30523, Dca48175, Dca11781, Dca19000, Dca54288, Dca26036, Dca49098, Dca61985, Dca370, Dca2575, Dca21880, Dca6981, Dca28071, Dca42324, Dca52670, Dca29371, Dca26309, Dca31443, Dca60305, Dca17082, Dca6835, Dca60138, Dca5177, Dca16807,
Dca34073, Dca29502, Dca13522, Dca53990, Dca51082, Dca25247, Dca6436, Dca45383, Dca53533, Dca18469, Dca22005, Dca40189, Dca38664, Dca8914, Dca17650, Dca62012, Dca8212, Dca17116, Dca31870, Dca19938, Dca55040, Dca25897, Dca98, Dca25357, Dca44388,
Dca28820, Dca22498, Dca23914, Dca46020, Dca45652, Dca5880, Dca30142, Dca20875, Dca59092, Dca4752, Dca1391, Dca9460, Dca61276, Dca17715, Dca41754, Dca6621, Dca31681, Dca21212, Dca7034, Dca46434, Dca53045, Dca36556, Dca11703, Dca30639, Dca48445,
Dca59907, Dca17500, Dca2859, Dca32039, Dca27479, Dca49011, Dca40828, Dca41369, Dca54627, Dca37618, Dca47654, Dca39642, Dca21952, Dca17363, Dca14766, Dca52306, Dca24587, Dca18814, Dca25784, Dca11143, Dca47138, Dca26768, Dca14884, Dca35499, Dca10952,
Dca42781, Dca9419, Dca49752, Dca56354, Dca53914, Dca57427, Dca35273, Dca53181, Dca55552, Dca20046, Dca61982, Dca52619, Dca29681, Dca18009, Dca3966, Dca14971, Dca41908, Dca35902, Dca33257, Dca56577, Dca33034, Dca26314, Dca2337, Dca1051, Dca4012,
Dca56994, Dca36093, Dca49115, Dca35893, Dca37313, Dca42883, Dca55836, Dca40904, Dca57740, Dca8221, Dca42820, Dca42025, Dca5197, Dca42046, Dca20066, Dca41133, Dca49931, Dca39686, Dca44883, Dca40948, Dca43703, Dca41682, Dca60675, Dca49316, Dca19202,
Dca58505, Dca54675, Dca22503, Dca605, Dca58058, Dca45625, Dca36327, Dca15929, Dca15269, Dca20307, Dca40316, Dca12963, Dca5413, Dca47318, Dca6399, Dca20666, Dca17822, Dca44997, Dca10452, Dca18819, Dca56720, Dca35683, Dca30812, Dca58660, Dca39887,
Dca30502, Dca45548, Dca18845, Dca12067, Dca57260, Dca14520, Dca42469, Dca27671, Dca3111, Dca26717, Dca5489, Dca11760, Dca31132, Dca2339, Dca57571, Dca4518, Dca8999, Dca18396, Dca30291, Dca4920, Dca51433, Dca45343, Dca53349, Dca28569, Dca45670,
Dca20124, Dca53145, Dca32917, Dca57449, Dca9036, Dca16538, Dca56851, Dca9368, Dca1844, Dca38475, Dca31322, Dca8199, Dca9323, Dca43086, Dca50494, Dca9266, Dca26413, Dca24132, Dca14238, Dca15430, Dca7492, Dca60792, Dca18466, Dca16552, Dca13124,
Dca13624, Dca44164, Dca53273, Dca22863, Dca31842, Dca60313, Dca56476, Dca2576, Dca39351, Dca16396, Dca53496, Dca44986, Dca36168, Dca27279, Dca15713, Dca21422, Dca62362, Dca41608, Dca11630, Dca38, Dca56918, Dca16464, Dca1475, Dca24930, Dca36966,
Dca9257, Dca8717, Dca5422, Dca4769, Dca46485, Dca46667, Dca23637, Dca12277, Dca35414, Dca18148, Dca56144, Dca37580, Dca17384, Dca6441, Dca40213, Dca60199, Dca38974, Dca17519, Dca33826, Dca599, Dca33785, Dca60876, Dca58337, Dca30491, Dca52315,
Dca48607, Dca11218, Dca19866, Dca25299, Dca37769, Dca60247, Dca36828, Dca49168, Dca26561, Dca30789, Dca33301, Dca17076, Dca50021, Dca52239, Dca25037, Dca17785, Dca32010, Dca25211, Dca46888, Dca17262, Dca43701, Dca3822, Dca51982, Dca2887, Dca1632,
Dca22634, Dca52743, Dca12980, Dca1796, Dca6519, Dca11336, Dca35100, Dca43409, Dca47853, Dca59237, Dca17202, Dca13858, Dca14572, Dca61690, Dca59817, Dca44122, Dca54986, Dca57472, Dca20297, Dca20966, Dca38469, Dca51119, Dca44857, Dca32775, Dca2612,
Dca44642, Dca57326, Dca50273, Dca7248, Dca55927, Dca3979, Dca13906, Dca45733, Dca47422, Dca32894, Dca13179, Dca9327, Dca6402, Dca29871, Dca62040, Dca2822, Dca31683, Dca38749, Dca60762, Dca34433, Dca32124, Dca32658, Dca46679, Dca49987, Dca54395,
Dca23301, Dca24202, Dca13062, Dca18317, Dca11222, Dca23215, Dca20642, Dca1765, Dca26930, Dca36203, Dca37487, Dca41590, Dca61724, Dca53570, Dca5225, Dca44712, Dca51864, Dca14096, Dca45728, Dca24404, Dca5227, Dca46830, Dca35416, Dca6542, Dca37311,
Dca54283, Dca56792, Dca32622, Dca36464, Dca41406, Dca11025, Dca34164, Dca30599, Dca11033, Dca31831, Dca46761, Dca51317, Dca57399, Dca12283, Dca19175, Dca7497, Dca43572, Dca30158, Dca50925, Dca43178, Dca241, Dca29824, Dca61602, Dca60685, Dca29908,
Dca32490, Dca11976, Dca48191, Dca20803, Dca50750, Dca35664, Dca43813, Dca15778, Dca57509, Dca35543, Dca17327, Dca51057, Dca32500, Dca43553, Dca6736, Dca29496, Dca43834, Dca27473, Dca54846, Dca45472, Dca9928, Dca22655, Dca39827, Dca32526, Dca13043,
Dca17208, Dca35088, Dca29206, Dca55621, Dca37365, Dca24135, Dca3119, Dca61574, Dca36866, Dca20793, Dca44254, Dca9997, Dca40556, Dca11320, Dca14676, Dca20846, Dca33985, Dca36724, Dca61591, Dca27442, Dca14622, Dca43169, Dca8942, Dca41710, Dca20335,
Dca60673, Dca44474, Dca43998, Dca21583, Dca14223, Dca8685, Dca21112, Dca41257, Dca37252, Dca40539, Dca17944, Dca49569, Dca55787, Dca51493, Dca14240, Dca34427, Dca38219, Dca33648, Dca43670, Dca20873, Dca11091, Dca42609, Dca3709, Dca5663, Dca33631,
Dca35853, Dca49546, Dca13494, Dca55718, Dca8179, Dca58299, Dca19228, Dca32817, Dca42377, Dca26951, Dca36398, Dca38131, Dca23393, Dca17798, Dca5678, Dca59719, Dca19272, Dca30898, Dca55415, Dca46896, Dca4396, Dca19424, Dca3075, Dca1665, Dca40179,
Dca5861, Dca17025, Dca36583, Dca19134, Dca18117, Dca26620, Dca4572, Dca39592, Dca45532, Dca8661, Dca18024, Dca17999, Dca39447, Dca22588, Dca1403, Dca42614, Dca54255, Dca38347, Dca38960, Dca26227, Dca38874, Dca54, Dca7870, Dca9764, Dca13968,
Dca61866, Dca42323, Dca12308, Dca39359, Dca39596, Dca19354, Dca11994, Dca54125, Dca22692, Dca54583, Dca59476, Dca22991, Dca9195, Dca23046, Dca48091, Dca4540, Dca3739, Dca8623, Dca8220, Dca47255, Dca33542, Dca27901, Dca36947, Dca28409, Dca19742,
Dca41192, Dca22568, Dca42604, Dca39272, Dca5193, Dca5186, Dca22274, Dca58564, Dca35756, Dca33827, Dca22295, Dca32533, Dca49828, Dca45096, Dca48612, Dca41181, Dca38499, Dca42088, Dca48603, Dca16525, Dca60033, Dca37477, Dca58859, Dca19394, Dca4562,
Dca41143, Dca61475, Dca26465, Dca51966, Dca11739, Dca11431, Dca34895, Dca2730, Dca27133, Dca14551, Dca8791, Dca5734, Dca5863, Dca36518, Dca22352, Dca59697, Dca9927, Dca20859, Dca36273, Dca58446, Dca32369, Dca60170, Dca41118, Dca49475, Dca38384,
Dca36363, Dca338, Dca24925, Dca56502, Dca6426, Dca26316, Dca46609, Dca29345, Dca4312, Dca18254, Dca23334, Dca55003, Dca20997, Dca57269, Dca30418, Dca26708, Dca54922, Dca8395, Dca42173, Dca50816, Dca44480, Dca1307, Dca32278, Dca45933, Dca55362,
Dca31962, Dca22317, Dca14180, Dca45994, Dca43872, Dca12378, Dca1098, Dca1873, Dca54397, Dca38589, Dca2947, Dca28066, Dca10666, Dca58386, Dca3600, Dca42833, Dca32576, Dca16612, Dca38111, Dca7296, Dca49883, Dca1621, Dca34643, Dca17345, Dca11866,
Dca55814, Dca38649, Dca50147, Dca24083, Dca16914, Dca11256, Dca61831, Dca27870, Dca28831, Dca46724, Dca58662, Dca42605, Dca37527, Dca53713, Dca48267, Dca43143, Dca898, Dca21698, Dca38055, Dca25942, Dca47397, Dca61002, Dca26696, Dca45293, Dca30629,
Dca17044, Dca23436, Dca1726, Dca29401, Dca35901, Dca5380, Dca58048, Dca28033, Dca59613, Dca59885, Dca25189, Dca36883, Dca7000, Dca24720, Dca21207, Dca1260, Dca42056, Dca13069, Dca16834, Dca25202, Dca8153, Dca10071, Dca36671, Dca12881, Dca16312,
Dca37584, Dca37988, Dca38886, Dca16501, Dca35426, Dca20382, Dca32134, Dca39330, Dca48035, Dca4299, Dca10074, Dca37425, Dca26130, Dca27443, Dca18812, Dca11076, Dca26583, Dca35478, Dca11253, Dca50747, Dca57596, Dca35530, Dca4096, Dca8463, Dca60347,
Dca57943, Dca49946, Dca8979, Dca22949, Dca10126, Dca43224, Dca12303, Dca9555, Dca18928, Dca10093, Dca19948, Dca22447, Dca2804, Dca17169, Dca32460, Dca55361, Dca2139, Dca44338, Dca38898, Dca41065, Dca48098, Dca2630, Dca14207, Dca20248, Dca35173,
Dca60780, Dca31392, Dca48772, Dca14098, Dca57243, Dca29934, Dca14004, Dca39253, Dca56590, Dca33464, Dca41705, Dca47882, Dca10487, Dca51790, Dca38713, Dca57439, Dca56562, Dca3205, Dca49107, Dca19963, Dca44176, Dca11225, Dca32008, Dca23055, Dca53320,
Dca42653, Dca46690, Dca60401, Dca21528, Dca3567, Dca58549, Dca38317, Dca32632, Dca11240, Dca56982, Dca23415, Dca40805, Dca23420, Dca12330, Dca42289, Dca55203, Dca26765, Dca14118, Dca31335, Dca44105, Dca59181, Dca54380, Dca50010, Dca60476, Dca20342,
Dca22979, Dca27501, Dca38943, Dca23870, Dca45318, Dca17677, Dca24651, Dca16114, Dca36569, Dca59187, Dca42699, Dca61647, Dca14498, Dca38125, Dca19075, Dca39672, Dca36925, Dca58311, Dca34648, Dca32882, Dca3121, Dca27798, Dca9191, Dca43612, Dca46171,
Dca58037, Dca20565, Dca44921, Dca18477, Dca22773, Dca417, Dca10278, Dca52564, Dca891, Dca34510, Dca27115, Dca6969, Dca56729, Dca12620, Dca45866, Dca14212, Dca45792, Dca30022, Dca5502, Dca55, Dca16423, Dca25968, Dca9163, Dca3633, Dca11257,
Dca22182, Dca19302, Dca46100, Dca30130, Dca58469, Dca8019, Dca9105, Dca52953, Dca45780, Dca33458, Dca25927, Dca22316, Dca32017, Dca45666, Dca43330, Dca36617, Dca24833, Dca22542, Dca61700, Dca13117, Dca50831, Dca8651, Dca17837, Dca18259, Dca49195
